Terpenoid backbone biosynthesis in Prevotella buccae D17
Subsystem of AGORA2 Prevotella buccae D17, a genome-scale metabolic model of Prevotella buccae D17, version 2.01. It holds 14 reactions and 17 genes.
Reactions are grouped by the subsystem they have in other AGORA2 strains.

- Glyceraldehyde 3-phosphate + proton + Pyruvate => Carbon dioxide + 1-deoxy-D-xylulose 5-phosphate in the cytoplasm. 1-deoxy-D-xylulose 5-phosphate synthase (EC 4.1.3.37), encoded by 575611.3.316.peg.
- 1-deoxy-D-xylulose 5-phosphate + proton + Nicotinamide adenine dinucleotide phosphate - reduced <=> 2-C-methyl-D-erythritol 4-phosphate + Nicotinamide adenine dinucleotide phosphate in the cytoplasm. 1-deoxy-D-xylulose reductoisomerase, reversible (EC 1.1.1.267), encoded by HMPREF0649_RS04780 or WP_004341499.1.
- 2-C-methyl-D-erythritol 4-phosphate + CTP + proton => 4-(cytidine 5-diphospho)-2-C-methyl-D-erythritol + Diphosphate in the cytoplasm. 2-C-methyl-D-erythritol 4-phosphate cytidylyltransferase (EC 2.7.7.60), encoded by HMPREF0649_RS03735 or WP_004341019.1 or WP_004341140.1 or HMPREF0649_RS03275.
- 4-(cytidine 5-diphospho)-2-C-methyl-D-erythritol + ATP => 2-phospho-4-(cytidine 5-diphospho)-2-C-methyl-D-erythritol + ADP + proton in the cytoplasm. 4-(cytidine 5-diphospho)-2-C-methyl-D-erythritol kinase (EC 2.7.1.148), encoded by HMPREF0649_RS11160.
- 2-phospho-4-(cytidine 5-diphospho)-2-C-methyl-D-erythritol => 2-C-methyl-D-erythritol 2,4-cyclodiphosphate + CMP in the cytoplasm. 2-C-methyl-D-erythritol 2,4-cyclodiphosphate synthase (EC 4.6.1.12), encoded by WP_004341125.1 or HMPREF0649_RS03680.
- 2-C-methyl-D-erythritol 2,4-cyclodiphosphate + Nicotinamide adenine dinucleotide - reduced => 1-hydroxy-2-methyl-2-(E)-butenyl 4-diphosphate + Water + Nicotinamide adenine dinucleotide in the cytoplasm. 2C-methyl-D-erythritol 2,4 cyclodiphosphate dehydratase (EC 1.17.7.1), encoded by HMPREF0649_RS07145.
- 1-hydroxy-2-methyl-2-(E)-butenyl 4-diphosphate + proton + Nicotinamide adenine dinucleotide - reduced => Dimethylallyl diphosphate + Water + Nicotinamide adenine dinucleotide in the cytoplasm. 1-hydroxy-2-methyl-2-(E)-butenyl 4-diphosphate reductase (dmpp) (EC 1.17.1.2), encoded by HMPREF0649_RS08645 or WP_004342409.1.
- 1-hydroxy-2-methyl-2-(E)-butenyl 4-diphosphate + proton + Nicotinamide adenine dinucleotide phosphate - reduced <=> Dimethylallyl diphosphate + Water + Nicotinamide adenine dinucleotide phosphate in the cytoplasm. 4-hydroxy-3-methylbut-2-enyl diphosphate reductase (NADP), reversible (EC 1.17.1.2), encoded by WP_004342409.1 or HMPREF0649_RS08645.
- Dimethylallyl diphosphate + Leachianone G <=> Diphosphate + Sophoraflavanone G in the cytoplasm. dimethylallyl-diphosphate:leachianone-G 2-dimethylallyltransferase, encoded by WP_039858403.1 or HMPREF0649_RS09785 or HMPREF0649_RS06355.
- Dimethylallyl diphosphate + Naringenin <=> Flavaprenin + Diphosphate in the cytoplasm. dimethylallyl-diphosphate:naringenin 8-dimethylallyltransferase, encoded by HMPREF0649_RS10925.
- 1-hydroxy-2-methyl-2-(E)-butenyl 4-diphosphate + proton + Nicotinamide adenine dinucleotide - reduced => Water + Isopentenyl diphosphate + Nicotinamide adenine dinucleotide in the cytoplasm. 1-hydroxy-2-methyl-2-(E)-butenyl 4-diphosphate reductase (ipdp) (EC 1.17.1.2), encoded by WP_004342409.1 or HMPREF0649_RS08645.
- all-trans-Heptaprenyl diphosphate + Isopentenyl diphosphate => all-trans-Octaprenyl diphosphate + Diphosphate in the cytoplasm. all-trans-Heptaprenyltransferase (EC 2.5.1.90), no gene assigned.
- Farnesyl diphosphate + 4 Isopentenyl diphosphate => all-trans-Heptaprenyl diphosphate + 4 Diphosphate in the cytoplasm. prenyl transferase (EC 2.5.1.30), no gene assigned.
- 1-hydroxy-2-methyl-2-(E)-butenyl 4-diphosphate + proton + Nicotinamide adenine dinucleotide phosphate - reduced => Water + Isopentenyl diphosphate + Nicotinamide adenine dinucleotide phosphate in the cytoplasm. isopentenyl-diphosphateNAD(P)+ oxidoreductase (EC 1.17.1.2), encoded by WP_004342409.1 or HMPREF0649_RS08645.

Genes: HMPREF0649_RS11160, HMPREF0649_RS08645, WP_004342409.1, HMPREF0649_RS04780, WP_004341499.1, 575611.3.316.peg, WP_039858403.1, HMPREF0649_RS09785, HMPREF0649_RS06355, HMPREF0649_RS07145, WP_004341125.1, HMPREF0649_RS03680, HMPREF0649_RS03735, WP_004341019.1, WP_004341140.1, HMPREF0649_RS03275, HMPREF0649_RS10925